L-arabinan degradation in Actinomadura bangladeshensis

Class: Glycan metabolism. Proteins placed by automatic annotation (unreviewed entries).

Other members. Genes: E1284_10120 (A0A4R4P642)
